Protein translocation > nucleus > nucleocytoplasmic transport > cargo receptor activities > transport karyopherin (TNPO3)
Vanilla planifolia, MapMan bin assignment (PLAZA 5.0)

Identifier: 23.5.1.2.15
Parent bin: Protein translocation > nucleus > nucleocytoplasmic transport > cargo receptor activities

Genes assigned to this bin (4):
- HPP92_021688
- HPP92_021715
- HPP92_025604
- HPP92_025605
